# Biotin metabolism - Campylobacter concisus 13826
KEGG pathway cco00780
Organism: Campylobacter concisus 13826 (Prokaryotes > Bacteria > Campylobacterota > Campylobacter)
Projected from a reference pathway through KEGG orthologs, so not all of it need apply to this organism.
Class: Metabolism > Metabolism of cofactors and vitamins

## Pimeloyl-ACP biosynthesis, BioC-BioH pathway, malonyl-ACP => pimeloyl-ACP (module M00572, partly present)
1) Malonyl-[acyl-carrier protein] => Malonyl-[acp] methyl ester. Reaction R09543. No gene is listed for this step.
2) Malonyl-[acp] methyl ester => 3-Ketoglutaryl-[acp] methyl ester. Malonyl-[acp] methyl ester + Malonyl-[acyl-carrier protein] <=> 3-Ketoglutaryl-[acp] methyl ester + CO2 + Acyl-carrier protein (R10115, EC 2.3.1.179, 2.3.1.41). Catalysed by 3-oxoacyl-[acyl-carrier-protein] synthase I: CCC13826_2166; 3-oxoacyl-[acyl-carrier-protein] synthase II: fabF (CCC13826_0560), CCC13826_2169.
3) 3-Ketoglutaryl-[acp] methyl ester => 3-Hydroxyglutaryl-[acp] methyl ester. 3-Ketoglutaryl-[acp] methyl ester + NADPH + H+ <=> 3-Hydroxyglutaryl-[acp] methyl ester + NADP+ (R10116, EC 1.1.1.100). Catalysed by 3-oxoacyl-[acyl-carrier protein] reductase: fabG (CCC13826_0562), CCC13826_2168.
4) 3-Hydroxyglutaryl-[acp] methyl ester => Enoylglutaryl-[acp] methyl ester. 3-Hydroxyglutaryl-[acp] methyl ester <=> Enoylglutaryl-[acp] methyl ester + H2O (R10117, EC 4.2.1.59). Catalysed by 3-hydroxyacyl-[acyl-carrier-protein] dehydratase: fabZ (CCC13826_2122).
5) Enoylglutaryl-[acp] methyl ester => Glutaryl-[acp] methyl ester. Enoylglutaryl-[acp] methyl ester + NADPH + H+ <=> Glutaryl-[acp] methyl ester + NADP+ (R10118, EC 1.3.1.10). Catalysed by enoyl-[acyl-carrier protein] reductase I: fabI (CCC13826_0513).
6) Glutaryl-[acp] methyl ester => 3-Ketopimeloyl-[acp] methyl ester. Glutaryl-[acp] methyl ester + Malonyl-[acyl-carrier protein] <=> 3-Ketopimeloyl-[acp] methyl ester + CO2 + Acyl-carrier protein (R10119, EC 2.3.1.179, 2.3.1.41). Catalysed by 3-oxoacyl-[acyl-carrier-protein] synthase I: CCC13826_2166; 3-oxoacyl-[acyl-carrier-protein] synthase II: fabF, CCC13826_2169.
7) 3-Ketopimeloyl-[acp] methyl ester => 3-Hydroxypimeloyl-[acp] methyl ester. 3-Ketopimeloyl-[acp] methyl ester + NADPH + H+ <=> 3-Hydroxypimeloyl-[acp] methyl ester + NADP+ (R10120, EC 1.1.1.100). Catalysed by 3-oxoacyl-[acyl-carrier protein] reductase: fabG, CCC13826_2168.
8) 3-Hydroxypimeloyl-[acp] methyl ester => Enoylpimeloyl-[acp] methyl ester. 3-Hydroxypimeloyl-[acp] methyl ester <=> Enoylpimeloyl-[acp] methyl ester + H2O (R10121, EC 4.2.1.59). Catalysed by 3-hydroxyacyl-[acyl-carrier-protein] dehydratase: fabZ.
9) Enoylpimeloyl-[acp] methyl ester => Pimeloyl-[acyl-carrier protein] methyl ester. Enoylpimeloyl-[acp] methyl ester + NADPH + H+ <=> Pimeloyl-[acyl-carrier protein] methyl ester + NADP+ (R10122, EC 1.3.1.10). Catalysed by enoyl-[acyl-carrier protein] reductase I: fabI.
10) Pimeloyl-[acyl-carrier protein] methyl ester => Pimeloyl-[acyl-carrier protein]. Reaction R09725. No gene is listed for this step.

## Further reactions
  Dethiobiotin => Biotin. Dethiobiotin + Sulfur donor + 2 S-Adenosyl-L-methionine + 2 e- + 2 H+ <=> Biotin + 2 L-Methionine + 2 5'-Deoxyadenosine (R01078, EC 2.8.1.6). Catalysed by biotin synthase: bioB (CCC13826_2293).
  Biotin => Biotinyl-5'-AMP. ATP + Biotin <=> Diphosphate + Biotinyl-5'-AMP (R01074, EC 6.3.4.15). Catalysed by BirA family transcriptional regulator, biotin operon repressor / biotin---[acetyl-CoA-carboxylase] ligase: birA (CCC13826_0360).
  Biotinyl-5'-AMP => Holo-[carboxylase]. Biotinyl-5'-AMP + Apo-[carboxylase] <=> AMP + Holo-[carboxylase] (R05145, EC 6.3.4.15). Catalysed by BirA family transcriptional regulator, biotin operon repressor / biotin---[acetyl-CoA-carboxylase] ligase: birA.
